Organism: Vibrio ezurae NBRC 102218. Proteins placed by automatic annotation (unreviewed entries).

Sub-pathway: CDP-diacylglycerol from sn-glycerol 3-phosphate
Step 1 of 3: glycerol-3-phosphate 1-O-acyltransferase (EC 2.3.1.15). Genes: plsB (VEZ01S_58_00010, U3B7I0)
  sn-glycerol 3-phosphate + an acyl-CoA = a 1-acyl-sn-glycero-3-phosphate + CoA [RHEA:15325]
Step 2 of 3: 1-acylglycerol-3-phosphate O-acyltransferase (EC 2.3.1.51). Genes: plsC (VEZ01S_05_00560, U3AZM7)
  a 1-acyl-sn-glycero-3-phosphate + an acyl-CoA = a 1,2-diacyl-sn-glycero-3-phosphate + CoA [RHEA:19709]
Step 3 of 3: phosphatidate cytidylyltransferase (EC 2.7.7.41). Genes: cdsA (VEZ01S_01_01160, U3AYP9)
  a 1,2-diacyl-sn-glycero-3-phosphate + CTP + H(+) = a CDP-1,2-diacyl-sn-glycerol + diphosphate [RHEA:16229]

Pathway: CDP-diacylglycerol biosynthesis (phospholipid metabolism) in Vibrio ezurae NBRC 102218.
